# Protein homeostasis > protein quality control > ER Quality Control (ERQC) machinery > calnexin/calreticulin chaperone system > CNX-CRT cycle > lectin chaperone (CRT)

Organism: Quercus lobata
Source: MapMan bin assignment (PLAZA 5.0)

Genes assigned to this bin (4):
LOC115980062, LOC115963686, QL09p008289, LOC115991383

Identifier: 19.1.1.1.1.2
Parent bin: Protein homeostasis > protein quality control > ER Quality Control (ERQC) machinery > calnexin/calreticulin chaperone system > CNX-CRT cycle
